Alanine, aspartate and glutamate metabolism - Acinetobacter vivianii
KEGG pathway aviv00250
Organism: Acinetobacter vivianii (Prokaryotes > Bacteria > other Gammaproteobacteria > Acinetobacter)
The steps and any description are KEGG's general ones. This genome's genes are matched to them by orthology.
Class: Metabolism > Amino acid metabolism

GABA (gamma-Aminobutyrate) shunt (module M00027, partly present)
1) L-Glutamate => 4-Aminobutanoate. Reaction R00261. No gene is listed for this step.
2) 4-Aminobutanoate <=> Succinate semialdehyde. 4-Aminobutanoate + 2-Oxoglutarate <=> Succinate semialdehyde + L-Glutamate (R01648, EC 2.6.1.19). Catalysed by 4-aminobutyrate aminotransferase: gabT (LF296_00990).
3) Succinate semialdehyde => Succinate. Succinate semialdehyde + NAD+ + H2O <=> Succinate + NADH + H+ (R00713, EC 1.2.1.16). Catalysed by succinate-semialdehyde dehydrogenase / glutarate-semialdehyde dehydrogenase: LF296_00995, LF296_05410, LF296_10885. Alternatively: Succinate semialdehyde + NADP+ + H2O <=> Succinate + NADPH + H+ (R00714, EC 1.2.1.16, 1.2.1.79). Catalysed by succinate-semialdehyde dehydrogenase / glutarate-semialdehyde dehydrogenase: LF296_00995, LF296_05410, LF296_10885.

Further reactions
  L-Glutamate <=> Ammonia + 2-Oxoglutarate. L-Glutamate + NAD+ + H2O <=> 2-Oxoglutarate + Ammonia + NADH + H+ (R00243, EC 1.4.1.3). Catalysed by glutamate dehydrogenase (NAD(P)+): LF296_05430, LF296_10685.
  L-Glutamate <=> Ammonia + 2-Oxoglutarate. L-Glutamate + NADP+ + H2O <=> 2-Oxoglutarate + Ammonia + NADPH + H+ (R00248, EC 1.4.1.13, 1.4.1.3, 1.4.1.4). Catalysed by glutamate dehydrogenase (NAD(P)+): LF296_05430, LF296_10685; glutamate dehydrogenase (NADP+): gdhA (LF296_13465); glutamate synthase (NADPH) large chain: gltB (LF296_01440); glutamate synthase (NADPH) small chain: LF296_01445.
  L-Glutamine + 2-Oxoglutarate => L-Glutamate. 2 L-Glutamate + NADP+ <=> L-Glutamine + 2-Oxoglutarate + NADPH + H+ (R00114, EC 1.4.1.13). Catalysed by glutamate synthase (NADPH) large chain: gltB; glutamate synthase (NADPH) small chain: LF296_01445.
  L-Glutamate => L-Glutamine. ATP + L-Glutamate + Ammonia <=> ADP + Orthophosphate + L-Glutamine (R00253, EC 6.3.1.2). Catalysed by glutamine synthetase: glnA (LF296_13170).
  L-Glutamine => Ammonia + L-Glutamate. L-Glutamine + H2O <=> L-Glutamate + Ammonia (R00256, EC 3.5.1.2, 6.3.5.5). Catalysed by glutaminase: LF296_05740; carbamoyl-phosphate synthase large subunit: carB (LF296_14245); carbamoyl-phosphate synthase small subunit: carA (LF296_14240).
  L-Glutamine => Carbamoyl phosphate. 2 ATP + L-Glutamine + HCO3- + H2O <=> 2 ADP + Orthophosphate + L-Glutamate + Carbamoyl phosphate (R00575, EC 6.3.5.5). Catalysed by carbamoyl-phosphate synthase large subunit: carB; carbamoyl-phosphate synthase small subunit: carA.
  L-Glutamine => D-Glucosamine 6-phosphate. L-Glutamine + D-Fructose 6-phosphate <=> L-Glutamate + D-Glucosamine 6-phosphate (R00768, EC 2.6.1.16). Catalysed by glutamine---fructose-6-phosphate transaminase (isomerizing): glmS (LF296_00345).
  L-Glutamine => 5-Phosphoribosylamine. 5-Phosphoribosylamine + Diphosphate + L-Glutamate <=> L-Glutamine + 5-Phospho-alpha-D-ribose 1-diphosphate + H2O (R01072, EC 2.4.2.14). Catalysed by amidophosphoribosyltransferase: purF (LF296_07040).
  (S)-1-Pyrroline-5-carboxylate <=> L-Glutamate. (S)-1-Pyrroline-5-carboxylate + NAD+ + 2 H2O <=> L-Glutamate + NADH + H+ (R00707, EC 1.2.1.88). Catalysed by RHH-type transcriptional regulator, proline utilization regulon repressor / proline dehydrogenase / delta 1-pyrroline-5-carboxylate dehydrogenase: putA (LF296_07500).
  (S)-1-Pyrroline-5-carboxylate <=> L-Glutamate. (S)-1-Pyrroline-5-carboxylate + NADP+ + 2 H2O <=> L-Glutamate + NADPH + H+ (R00708, EC 1.2.1.88). Catalysed by RHH-type transcriptional regulator, proline utilization regulon repressor / proline dehydrogenase / delta 1-pyrroline-5-carboxylate dehydrogenase: putA.
  L-Alanine <=> Pyruvate. L-Alanine + 2-Oxoglutarate <=> Pyruvate + L-Glutamate (R00258, EC 2.6.1.2). Catalysed by alanine-synthesizing transaminase: LF296_07120.
  L-Aspartate <=> Oxaloacetate. L-Aspartate + 2-Oxoglutarate <=> Oxaloacetate + L-Glutamate (R00355, EC 2.6.1.1). Catalysed by aspartate aminotransferase: LF296_13105.
  L-Aspartate => Oxaloacetate. L-Aspartate + H2O + Oxygen <=> Oxaloacetate + Ammonia + Hydrogen peroxide (R00357, EC 1.4.3.16). Catalysed by L-aspartate oxidase: nadB (LF296_06195).
  L-Asparagine => L-Aspartate. L-Asparagine + H2O <=> L-Aspartate + Ammonia (R00485, EC 3.5.1.1). Catalysed by L-asparaginase: LF296_16245.
  L-Aspartate => Fumarate. L-Aspartate <=> Fumarate + Ammonia (R00490, EC 4.3.1.1). Catalysed by aspartate ammonia-lyase: aspA (LF296_07515).
  L-Aspartate => N6-(1,2-Dicarboxyethyl)-AMP. GTP + IMP + L-Aspartate <=> GDP + Orthophosphate + N6-(1,2-Dicarboxyethyl)-AMP (R01135, EC 6.3.4.4). Catalysed by adenylosuccinate synthase: LF296_06455.
  N6-(1,2-Dicarboxyethyl)-AMP => Fumarate. N6-(1,2-Dicarboxyethyl)-AMP <=> Fumarate + AMP (R01083, EC 4.3.2.2). Catalysed by adenylosuccinate lyase: purB (LF296_11945).
  L-Aspartate => N-Carbamoyl-L-aspartate. Carbamoyl phosphate + L-Aspartate <=> Orthophosphate + N-Carbamoyl-L-aspartate (R01397, EC 2.1.3.2). Catalysed by aspartate carbamoyltransferase catalytic subunit: LF296_10485.
  L-Aspartate => N-(L-Arginino)succinate. ATP + L-Citrulline + L-Aspartate <=> AMP + Diphosphate + N-(L-Arginino)succinate (R01954, EC 6.3.4.5). Catalysed by argininosuccinate synthase: argG (LF296_11430).
  N-(L-Arginino)succinate => Fumarate. N-(L-Arginino)succinate <=> Fumarate + L-Arginine (R01086, EC 4.3.2.1). Catalysed by argininosuccinate lyase: argH (LF296_17115).
